Homeobox protein Hox-B9 (Homeobox protein Hox-B7, HOXB7, UniProt Q9TT89)

Organism: Bos taurus

Function:
Sequence-specific transcription factor which is part of a developmental regulatory system that provides cells with specific positional identities on the anterior-posterior axis.

Regulation:
Protein BTG2 activates (+) Homeobox protein Hox-B9